# Folate transport and metabolism - Desulfobacter hydrogenophilus
KEGG pathway dhg04981
Organism: Desulfobacter hydrogenophilus (Prokaryotes > Bacteria > Thermodesulfobacteriota > Desulfobacter)
Genes are placed on KEGG's reference pathway by orthology. The organism may not use every step.
Only part of this genome's gene assignments is listed here.
Class: Organismal Systems > Digestive system

## Genes
  EYB58_08415: dihydrofolate reductase [K00287; EC 1.5.1.3]
  EYB58_06755: homocysteine S-methyltransferase [K00547; EC 2.1.1.10]
  EYB58_06900: 5-methyltetrahydrofolate--homocysteine methyltransferase [K00548; EC 2.1.1.13]
  thyA (EYB58_09580): (GenBank) thymidylate synthase [K00560; EC 2.1.1.45]
  EYB58_13745: serine hydroxymethyltransferase [K00600; EC 2.1.2.1]
  EYB58_09935: 5-formyltetrahydrofolate cyclo-ligase [K01934; EC 6.3.3.2]
